L-proline biosynthesis I

Organism: Marchantia polymorpha
Source: MpolymorphaCyc enzyme list, placed on PMN pathways by enzyme name (computationally predicted pathway/genome database)

Reactions in order:
1. L-glutamate + ATP => γ-L-glutamyl 5-phosphate + ADP (EC 2.7.2.11; GLUTKIN-RXN)
   enzyme: glutamate 5-kinase, encoded by Mapoly0102s0016
2. γ-L-glutamyl 5-phosphate + NADPH + H+ => L-glutamate 5-semialdehyde + phosphate + NADP+ (EC 1.2.1.41; GLUTSEMIALDEHYDROG-RXN)
   enzyme: glutamate-5-semialdehyde dehydrogenase, encoded by Mapoly0102s0016
3. L-glutamate 5-semialdehyde <=> H+ + H2O + (S)-1-pyrroline-5-carboxylate (SPONTPRO-RXN; spontaneous)
4. (S)-1-pyrroline-5-carboxylate + NAD(P)H + 2 H+ => L-proline + NAD(P)+ (EC 1.5.1.2; PYRROLINECARBREDUCT-RXN)
   enzyme: pyrroline-5-carboxylate reductase, encoded by Mapoly0029s0092

Genes (2): Mapoly0102s0016, Mapoly0029s0092

Identifier: PROSYN-PWY
Pathway class: L-proline Biosynthesis
Linked pathways: L-glutamate -> L-glutamate Biosynthesis
Evidence in the reference record: experimental
